Type V secretion system in Tunicatimonas pelagia NBRC 107804

Genome GCF_030506325.1 (Bacteroidota); 1 of 4 orthologous groups present.

- TamB, Autotransporter translocation and assembly protein TamB (COG2911): P0M28_RS05120 (WP_302208502.1, 1524 aa), P0M28_RS13725 (WP_302210473.1, 1658 aa)
Not found in this genome: FhaC (COG2831), Hia (COG5295), EstA (COG5571)
